A KEGG organism pathway
Organism: Leptolyngbya boryana (Prokaryotes > Bacteria > Cyanobacteriota > Leptolyngbya)
The steps and any description are KEGG's general ones. This genome's genes are matched to them by orthology.

Reaction sequence 1 (genes listed for only part of it):
1) Formaldehyde => Glycerone. Reaction R01440. No gene is listed for this step.
2) Glycerone => Glycerone phosphate. Reaction R01011. No gene is listed for this step.
3) Glycerone phosphate <=> D-Fructose 1,6-bisphosphate. D-Fructose 1,6-bisphosphate <=> Glycerone phosphate + D-Glyceraldehyde 3-phosphate (R01068, EC 4.1.2.13). Catalysed by fructose-bisphosphate aldolase, class II: LBWT_44660; fructose-bisphosphate aldolase, class I: LBWT_29960, LBWT_56180.
4) D-Fructose 1,6-bisphosphate => D-Fructose 6-phosphate. D-Fructose 1,6-bisphosphate + H2O <=> D-Fructose 6-phosphate + Orthophosphate (R00762, EC 3.1.3.11). Catalysed by fructose-1,6-bisphosphatase I: LBWT_40210, LBWT_56190; fructose-1,6-bisphosphatase II / sedoheptulose-1,7-bisphosphatase: LBWT_22440.

Further reactions:
* Glycine => L-Serine. 5,10-Methylenetetrahydrofolate + Glycine + H2O <=> Tetrahydrofolate + L-Serine (R00945, EC 2.1.2.1). Catalysed by glycine hydroxymethyltransferase: LBWT_32210.
* 2-Phospho-D-glycerate <=> Phosphoenolpyruvate. 2-Phospho-D-glycerate <=> Phosphoenolpyruvate + H2O (R00658, EC 4.2.1.11). Catalysed by enolase 1/2/3: LBWT_43210.
* Phosphoenolpyruvate => Oxaloacetate. Orthophosphate + Oxaloacetate <=> H2O + Phosphoenolpyruvate + CO2 (R00345, EC 4.1.1.31). Catalysed by phosphoenolpyruvate carboxylase: LBWT_41620.
* Oxaloacetate => (S)-Malate. (S)-Malate + NAD+ <=> Oxaloacetate + NADH + H+ (R00342, EC 1.1.1.37). Catalysed by malate dehydrogenase: LBWT_10410.
* Acetate <=> Acetyl phosphate. ATP + Acetate <=> ADP + Acetyl phosphate (R00315, EC 2.7.2.1). Catalysed by acetate kinase: LBWT_15620.
* Acetate <=> Acetyl-CoA. ATP + Acetate + CoA <=> AMP + Diphosphate + Acetyl-CoA (R00235, EC 6.2.1.1). Catalysed by acetyl-CoA synthetase: LBWT_4480, LBWT_7300.
* 5-Amino-6-(1-D-ribitylamino)uracil => 5-Amino-5-(4-hydroxybenzyl)-6-(D-ribitylimino)-5,6-dihydrouracil. 5-Amino-6-(1-D-ribitylamino)uracil + L-Tyrosine + S-Adenosyl-L-methionine <=> 5-Amino-5-(4-hydroxybenzyl)-6-(D-ribitylimino)-5,6-dihydrouracil + Iminoglycine + L-Methionine + 5'-Deoxyadenosine (R12161, EC 2.5.1.147). Catalysed by 5-amino-6-(D-ribitylamino)uracil---L-tyrosine 4-hydroxyphenyl transferase: LBWT_33850.
* 5-Amino-5-(4-hydroxybenzyl)-6-(D-ribitylimino)-5,6-dihydrouracil => 7,8-Didemethyl-8-hydroxy-5-deazariboflavin. 5-Amino-5-(4-hydroxybenzyl)-6-(D-ribitylimino)-5,6-dihydrouracil + S-Adenosyl-L-methionine <=> 7,8-Didemethyl-8-hydroxy-5-deazariboflavin + Ammonia + L-Methionine + 5'-Deoxyadenosine (R12162, EC 4.3.1.32). Catalysed by 7,8-didemethyl-8-hydroxy-5-deazariboflavin synthase: LBWT_33170.
* (2R)-O-Phospho-3-sulfolactate => (2R)-3-Sulfolactate. (2R)-O-Phospho-3-sulfolactate + H2O <=> (2R)-3-Sulfolactate + Orthophosphate (R05789, EC 3.1.3.71). Catalysed by 2-phosphosulfolactate phosphatase: LBWT_54410.
* (2R)-3-Sulfolactate => 3-Sulfopyruvate. (2R)-3-Sulfolactate + NAD+ <=> 3-Sulfopyruvate + NADH + H+ (R07136, EC 1.1.1.37). Catalysed by malate dehydrogenase: LBWT_10410.
* D-Fructose 6-phosphate => D-Fructose 1,6-bisphosphate. ATP + D-Fructose 6-phosphate <=> ADP + D-Fructose 1,6-bisphosphate (R00756, EC 2.7.1.11). Catalysed by ATP-dependent phosphofructokinase / diphosphate-dependent phosphofructokinase: LBWT_40000, LBWT_740.
* 3-Phospho-D-glycerate => 3-Phosphonooxypyruvate. 3-Phospho-D-glycerate + NAD+ <=> 3-Phosphonooxypyruvate + NADH + H+ (R01513, EC 1.1.1.95). Catalysed by D-3-phosphoglycerate dehydrogenase / 2-oxoglutarate reductase: LBWT_2090.
* L-Serine => 5,10-Methylenetetrahydromethanopterin. L-Serine + 5,6,7,8-Tetrahydromethanopterin <=> 5,10-Methylenetetrahydromethanopterin + Glycine + H2O (R09099, EC 2.1.2.1). Catalysed by glycine hydroxymethyltransferase: LBWT_32210.
* 2-Phospho-D-glycerate <=> 3-Phospho-D-glycerate (R01518, EC 5.4.2.12). Catalysed by 2,3-bisphosphoglycerate-independent phosphoglycerate mutase: LBWT_17470.
* Pyruvate => Phosphoenolpyruvate. ATP + Pyruvate + H2O <=> AMP + Phosphoenolpyruvate + Orthophosphate (R00199, EC 2.7.9.2). Catalysed by pyruvate, water dikinase: LBWT_26110, LBWT_35580, LBWT_46660.
* S-(Hydroxymethyl)glutathione => S-Formylglutathione. S-(Hydroxymethyl)glutathione + NAD+ <=> S-Formylglutathione + NADH + H+ (R06983, EC 1.1.1.284). Catalysed by S-(hydroxymethyl)glutathione dehydrogenase / alcohol dehydrogenase: LBWT_38240.
* S-Formylglutathione => Formate. S-Formylglutathione + H2O <=> Formate + Glutathione (R00527, EC 3.1.2.12). Catalysed by S-formylglutathione hydrolase: LBWT_38230.

This pathway is Methane metabolism - Leptolyngbya boryana.
KEGG pathway lbo00680
Class: Metabolism > Energy metabolism
